D-alanine biosynthesis in Oceanobacillus zhaokaii

Class: Amino-acid biosynthesis. Proteins placed by automatic annotation (unreviewed entries).

Sub-pathway: D-alanine from L-alanine
Step 1 of 1: alanine racemase (EC 5.1.1.1). Genes: alr (CUC15_18780, A0A345PLG6)
  L-alanine = D-alanine [RHEA:20249]
